Organism: Glycine max
Source: MapMan bin assignment (MapMan store resource 533)

Adenosine dimethylase (2):
- LOC100786901 (ribosomal RNA small subunit methyltransferase)
- LOC100819707 (S-adenosylmethionine-dependent methyltransferases superfamily protein)

Adenosine dimethylase (2):
- LOC100790908 (ribosomal RNA small subunit methyltransferase, mitochondrial)
- LOC100813522 (ribosomal RNA small subunit methyltransferase, mitochondrial)

Adenosine dimethylase (2):
LOC100780381 LOC100790726

Guanosine methyltransferase (4):
- LOC100801198 (uncharacterized LOC100801198)
- LOC100792606 (18S rRNA (guanine-N(7))-methyltransferase RID2)
- glyma.13g070600
- glyma.17g179900

C/D small nucleolar ribonucleoprotein (snoRNP) complex (16):
LOC100305817, LOC100527424, LOC100775301, LOC100779446, LOC100782898, LOC100784721, LOC100786384, LOC100788688, LOC100789137, LOC100789443, LOC100794470, LOC100797625, LOC100798912, LOC100814656, LOC100815506, LOC100817627

MapMan bin: Protein biosynthesis > ribosome biogenesis > rRNA biosynthesis > post-transcriptional rRNA modification > methylation
Identifier: 17.1.1.2.1
Parent bin: Protein biosynthesis > ribosome biogenesis > rRNA biosynthesis > post-transcriptional rRNA modification
Child terms with annotated genes: Protein biosynthesis > ribosome biogenesis > rRNA biosynthesis > post-transcriptional rRNA modification > methylation > rRNA adenosine dimethylase (DIM1A) (2); Protein biosynthesis > ribosome biogenesis > rRNA biosynthesis > post-transcriptional rRNA modification > methylation > rRNA adenosine dimethylase (DIM1B) (2); Protein biosynthesis > ribosome biogenesis > rRNA biosynthesis > post-transcriptional rRNA modification > methylation > rRNA adenosine dimethylase (PFC) (2); Protein biosynthesis > ribosome biogenesis > rRNA biosynthesis > post-transcriptional rRNA modification > methylation > rRNA guanosine methyltransferase (RID2/Bud23/WBSCR22) (4); Protein biosynthesis > ribosome biogenesis > rRNA biosynthesis > post-transcriptional rRNA modification > methylation > C/D small nucleolar ribonucleoprotein (snoRNP) rRNA methylation complex (16)
